RNA processing > organelle machinery > pre-mRNA splicing > plastidial RNA splicing > group-II intron splicing > CRS2-CAF splicing factor complexes > component CAF
Petunia axillaris, MapMan bin assignment (PLAZA 5.0)

Identifier: 16.11.4.1.1.9.2
Parent bin: RNA processing > organelle machinery > pre-mRNA splicing > plastidial RNA splicing > group-II intron splicing > CRS2-CAF splicing factor complexes

Genes assigned to this bin (1):
- Peaxi162Scf00086g01321
